Organism: Marinomonas polaris DSM 16579. Proteins placed by automatic annotation (unreviewed entries).

Sub-pathway: GDP-alpha-D-mannose from alpha-D-mannose 1-phosphate (GTP route)
Step 1 of 1: mannose-1-phosphate guanylyltransferase (EC 2.7.7.13). Genes: SAMN02745753_02969 (A0A1M5FTU0)
  alpha-D-mannose 1-phosphate + GTP + H(+) = GDP-alpha-D-mannose + diphosphate [RHEA:15229]

Pathway: GDP-alpha-D-mannose biosynthesis (nucleotide-sugar biosynthesis) in Marinomonas polaris DSM 16579.
